Glycolysis in Pyrofollis japonicus YC29

Genome GCF_033097485.1 (Crenarchaeota); 8 of 18 orthologous groups present.

- Pgi, Glucose-6-phosphate isomerase (COG0166; EC 5.3.1.9): SBG41_RS05625 (WP_317894578.1, 332 aa)
  alpha-D-glucose 6-phosphate = beta-D-fructose 6-phosphate
- RbsK, 6-phosphofructokinase, ribokinase family (COG0524; EC 2.7.1.11): SBG41_RS04980 (WP_317896448.1, 318 aa), SBG41_RS05225 (WP_317894503.1, 308 aa)
  beta-D-fructose 6-phosphate + ATP = beta-D-fructose 1,6-bisphosphate + ADP + H(+)
- TpiA, Triosephosphate isomerase (COG0149; EC 5.3.1.1): SBG41_RS09785 (WP_317896522.1, 243 aa)
  D-glyceraldehyde 3-phosphate = dihydroxyacetone phosphate
- GapA, Glyceraldehyde-3-phosphate dehydrogenase (COG0057; EC 1.2.1.12): SBG41_RS01730 (WP_317895824.1, 343 aa)
  D-glyceraldehyde 3-phosphate + phosphate + NAD(+) = (2R)-3-phospho-glyceroyl phosphate + NADH + H(+)
- Pgk, 3-phosphoglycerate kinase (COG0126; EC 2.7.2.3): SBG41_RS01725 (WP_317895823.1, 420 aa)
  (2R)-3-phosphoglycerate + ATP = (2R)-3-phospho-glyceroyl phosphate + ADP
- ApgM, Phosphoglycerate mutase, BPG-independent, archaeal type (COG3635; EC 5.4.2.12): SBG41_RS04665 (WP_317896386.1, 433 aa)
  (2R)-2-phosphoglycerate = (2R)-3-phosphoglycerate
- Eno, Enolase (COG0148; EC 4.2.1.11): SBG41_RS01860 (WP_317895849.1, 447 aa)
  (2R)-2-phosphoglycerate = phosphoenolpyruvate + H2O
- PykF, Pyruvate kinase (COG0469; EC 2.7.1.40): SBG41_RS09595 (WP_317895319.1, 468 aa)
  pyruvate + ATP = phosphoenolpyruvate + ADP + H(+)
Not found in this genome: Glk (COG0837), Hxk (COG5026), OxdD (COG2140), PfkA (COG0205), Pfk2 (COG4809), Fba (COG0191), Fba1 (COG3588), FbaB (COG1830), GpmA (COG0588), GpmI (COG0696)
